One subsystem of EMBL GEMs Sideroxydans lithotrophicus ES 1, a genome-scale metabolic model of Sideroxydans lithotrophicus ES 1: 15 reactions and 11 genes.
The model file names no subsystems; reactions are grouped by the subsystem or pathway that their identifiers have in BiGG, VMH, KEGG or MetaCyc, so a group may be only a fragment of its pathway.

reaction | equation | compartment | EC | gene rule | PMID
Acetolactate synthase | H+ + 2 Pyruvate -> (S)-2-Acetolactate + CO2 | cytosol | 2.2.1.6 | WP_013030527.1 and WP_013030528.1 | -
Ketol-acid reductoisomerase (2,3-dihydroxy-3-methylbutanoate) | (R)-2,3-Dihydroxy-3-methylbutanoate + NADP+ <-> (S)-2-Acetolactate + H+ + NADPH | cytosol | 1.1.1.86 | WP_013030526.1 | -
Dihydroxy-acid dehydratase (2,3-dihydroxy-3-methylbutanoate) | (R)-2,3-Dihydroxy-3-methylbutanoate -> 3-Methyl-2-oxobutanoate + H2O | cytosol | 4.2.1.9 | WP_013030819.1 | -
2-isopropylmalate synthase | 3-Methyl-2-oxobutanoate + Acetyl-CoA + H2O -> 3-Carboxy-3-hydroxy-4-methylpentanoate + CoA + H+ | cytosol | 2.3.3.13 | WP_013028877.1 or WP_013030252.1 | -
2-isopropylmalate hydratase | 2-Isopropylmaleate + H2O <-> 3-Carboxy-3-hydroxy-4-methylpentanoate | cytosol | 4.2.1.33 | WP_013030249.1 and WP_013030251.1 | -
Valine transaminase | 2-Oxoglutarate + L-Valine <-> 3-Methyl-2-oxobutanoate + L-Glutamate | cytosol | 2.6.1.6 | WP_013030224.1 | -
Isoleucine transaminase | 2-Oxoglutarate + L-Isoleucine <-> (S)-3-Methyl-2-oxopentanoate + L-Glutamate | cytosol | 2.6.1.42 | WP_013030224.1 | -
Leucine transaminase (irreversible) | 4-Methyl-2-oxopentanoate + L-Glutamate -> 2-Oxoglutarate + L-Leucine | cytosol | 2.6.1.67 | WP_013030224.1 | -
3-isopropylmalate dehydrogenase | 3-Carboxy-2-hydroxy-4-methylpentanoate + NAD+ -> 3-Carboxy-4-methyl-2-oxopentanoate + H+ + NADH | cytosol | 1.1.1.85 | WP_013030248.1 | -
2-Oxo-4-methyl-3-carboxypentanoate decarboxylation | 3-Carboxy-4-methyl-2-oxopentanoate + H+ -> 4-Methyl-2-oxopentanoate + CO2 | cytosol | 1.1.1.85 | none (spontaneous) | -
3-isopropylmalate dehydratase | 3-Carboxy-2-hydroxy-4-methylpentanoate <-> 2-Isopropylmaleate + H2O | cytosol | 4.2.1.33 | WP_013030249.1 and WP_013030251.1 | -
L-threonine deaminase | L-Threonine -> 2-Oxobutanoate + Ammonium | cytosol | 4.3.1.19 | WP_013030866.1 | -
2-aceto-2-hydroxybutanoate synthase | 2-Oxobutanoate + H+ + Pyruvate -> (S)-2-Aceto-2-hydroxybutanoate + CO2 | cytosol | 2.2.1.6 | WP_013030527.1 and WP_013030528.1 | -
Ketol-acid reductoisomerase (2-Acetolactate) | (S)-2-Aceto-2-hydroxybutanoate + H+ + NADPH <-> (R)-2,3-Dihydroxy-3-methylpentanoate + NADP+ | cytosol | 1.1.1.86 | WP_013030526.1 | -
Dihydroxy-acid dehydratase (2,3-dihydroxy-3-methylpentanoate) | (R)-2,3-Dihydroxy-3-methylpentanoate -> (S)-3-Methyl-2-oxopentanoate + H2O | cytosol | 4.2.1.9 | WP_013030819.1 | -

Subsystem: Valine, leucine, and isoleucine metabolism